MapMan bin: Protein translocation > peroxisome > PEX19 insertion system
Species: Daucus carota
Database: MapMan bin assignment (PLAZA 5.0)
Identifier: 23.4.2
Parent bin: Protein translocation > peroxisome
Child terms with annotated genes: Protein translocation > peroxisome > PEX19 insertion system > chaperone component PEX19 (2); Protein translocation > peroxisome > PEX19 insertion system > membrane anchor component PEX3 (1); Protein translocation > peroxisome > PEX19 insertion system > PEX3-recruiting component PEX16 (1)

Protein translocation > peroxisome > PEX19 insertion system > chaperone component PEX19 (2):
- DCAR_006831
- DCAR_008491

Protein translocation > peroxisome > PEX19 insertion system > membrane anchor component PEX3 (1):
DCAR_011382

Protein translocation > peroxisome > PEX19 insertion system > PEX3-recruiting component PEX16 (1):
DCAR_006900
